polyphosphate metabolism

Organism: Synechococcus sp. PCC 11901
Source: CyanoCyc_PCC11901 (gene list; steps from MetaCyc) (computationally predicted pathway/genome database)

Identifier: PWY-8138
Pathway class: Phosphorus Compound Metabolism
Expected taxonomic range: Eukaryota; Bacteria; Archaea

Reaction steps:
1. long chain polyphosphate + H2O => long chain polyphosphate + phosphate (EC 3.6.1.11; EXOPOLYPHOSPHATASE-RXN)
   follows step 2
2. ATP + long chain polyphosphate <=> ADP + long chain polyphosphate (EC 2.7.4.1; POLYPHOSPHATE-KINASE-RXN)

Genes (1): FEK30_RS01690
